One subsystem of EMBL GEMs Thermophagus xiamenensis HS1, a genome-scale metabolic model of Thermophagus xiamenensis HS1: 101 reactions and 10 genes.
The model file names no subsystems; reactions are grouped by the subsystem or pathway that their identifiers have in BiGG, VMH, KEGG or MetaCyc, so a group may be only a fragment of its pathway.

1. Diacylglycerol kinase (n-C14:0)
   1,2-Diacyl-sn-glycerol (ditetradecanoyl, n-C14:0) + ATP -> ADP + H+ + 1,2-ditetradecanoyl-sn-glycerol 3-phosphate  (cytosol)

2. CDP-diacylglycerol synthetase (n-C14:0), EC 2.7.7.41
   CTP + H+ + 1,2-ditetradecanoyl-sn-glycerol 3-phosphate -> CDP-1,2-ditetradecanoylglycerol + Diphosphate  (cytosol)
   Genes: WP_010526976.1 or WP_010528563.1

3. Phosphatidylglycerol synthase (n-C14:0)
   CDP-1,2-ditetradecanoylglycerol + Glycerol 3-phosphate -> CMP + H+ + Phosphatidylglycerophosphate (ditetradecanoyl, n-C14:0)  (cytosol)
   Genes: WP_010527518.1

4. Phosphatidylserine syntase (n-C14:0)
   CDP-1,2-ditetradecanoylglycerol + L-Serine -> CMP + H+ + Phosphatidylserine (ditetradecanoyl, n-C14:0)  (cytosol)
   Genes: WP_010527288.1

5. Phosphatidylserine decarboxylase (n-C14:0)
   H+ + Phosphatidylserine (ditetradecanoyl, n-C14:0) -> CO2 + Phosphatidylethanolamine (ditetradecanoyl, n-C14:0)  (cytosol)
   Genes: WP_010526977.1

6. Diacylglycerol kinase (n-C16:0), EC 2.7.1.107
   1,2-Diacyl-sn-glycerol (dihexadecanoyl, n-C16:0) + ATP -> ADP + H+ + 1,2-dihexadecanoyl-sn-glycerol 3-phosphate  (cytosol)

7. CDP-diacylglycerol synthetase (n-C16:0), EC 2.7.7.41
   CTP + H+ + 1,2-dihexadecanoyl-sn-glycerol 3-phosphate -> CDP-1,2-dihexadecanoylglycerol + Diphosphate  (cytosol)
   Genes: WP_010526976.1 or WP_010528563.1

8. Phosphatidylglycerol synthase (n-C16:0), EC 2.7.8.5
   CDP-1,2-dihexadecanoylglycerol + Glycerol 3-phosphate -> CMP + H+ + Phosphatidylglycerophosphate (dihexadecanoyl, n-C16:0)  (cytosol)
   Genes: WP_010527518.1 or WP_010527740.1

9. Phosphatidylserine syntase (n-C16:0), EC 2.7.8.8
   CDP-1,2-dihexadecanoylglycerol + L-Serine -> CMP + H+ + Phosphatidylserine (dihexadecanoyl, n-C16:0)  (cytosol)
   Genes: WP_010527288.1

10. Phosphatidylserine decarboxylase (n-C16:0), EC 4.1.1.65
   H+ + Phosphatidylserine (dihexadecanoyl, n-C16:0) -> CO2 + Phosphatidylethanolamine (dihexadecanoyl, n-C16:0)  (cytosol)
   Genes: WP_010526977.1

11. Diacylglycerol kinase (n-C16:1)
   1,2-Diacyl-sn-glycerol (dihexadec-9-enoyl, n-C16:1) + ATP -> ADP + H+ + 1,2-dihexadec-9-enoyl-sn-glycerol 3-phosphate  (cytosol)

12. CDP-diacylglycerol synthetase (n-C16:1), EC 2.7.7.41
   CTP + H+ + 1,2-dihexadec-9-enoyl-sn-glycerol 3-phosphate -> CDP-1,2-dihexadec-9-enoylglycerol + Diphosphate  (cytosol)
   Genes: WP_010526976.1 or WP_010528563.1

13. Phosphatidylglycerol synthase (n-C16:1), EC 2.7.8.5
   CDP-1,2-dihexadec-9-enoylglycerol + Glycerol 3-phosphate -> CMP + H+ + Phosphatidylglycerophosphate (dihexadec-9-enoyl, n-C16:1)  (cytosol)
   Genes: WP_010527518.1

14. Phosphatidylserine syntase (n-C16:1), EC 2.7.8.8
   CDP-1,2-dihexadec-9-enoylglycerol + L-Serine -> CMP + H+ + Phosphatidylserine (dihexadec-9-enoyl, n-C16:1)  (cytosol)
   Genes: WP_010527288.1

15. Phosphatidylserine decarboxylase (n-C16:1), EC 4.1.1.65
   H+ + Phosphatidylserine (dihexadec-9-enoyl, n-C16:1) -> CO2 + Phosphatidylethanolamine (dihexadec-9enoyl, n-C16:1)  (cytosol)
   Genes: WP_010526977.1

16. Diacylglycerol kinase (n-C18:1)
   1,2-Diacyl-sn-glycerol (dioctadec-11-enoyl, n-C18:1) + ATP -> ADP + H+ + 1,2-dioctadec-11-enoyl-sn-glycerol 3-phosphate  (cytosol)

17. CDP-diacylglycerol synthetase (n-C18:1), EC 2.7.7.41
   CTP + H+ + 1,2-dioctadec-11-enoyl-sn-glycerol 3-phosphate -> CDP-1,2-dioctadec-11-enoylglycerol + Diphosphate  (cytosol)
   Genes: WP_010526976.1 or WP_010528563.1

18. Phosphatidylglycerol synthase (n-C18:1), EC 2.7.8.5
   CDP-1,2-dioctadec-11-enoylglycerol + Glycerol 3-phosphate -> CMP + H+ + Phosphatidylglycerophosphate (dioctadec-11-enoyl, n-C18:1)  (cytosol)
   Genes: WP_010527518.1

19. Phosphatidylserine syntase (n-C18:1), EC 2.7.8.8
   CDP-1,2-dioctadec-11-enoylglycerol + L-Serine -> CMP + H+ + Phosphatidylserine (dioctadec-11-enoyl, n-C18:1)  (cytosol)
   Genes: WP_010527288.1

20. Phosphatidylserine decarboxylase (n-C18:1), EC 4.1.1.65
   H+ + Phosphatidylserine (dioctadec-11-enoyl, n-C18:1) -> CO2 + Phosphatidylethanolamine (dioctadec-11-enoyl, n-C18:1)  (cytosol)
   Genes: WP_010526977.1

21. Lysophospholipase L2 (2-acylglycerophosphoethanolamine, n-C12:0)
   2-Acyl-sn-glycero-3-phosphoethanolamine (n-C12:0) + H2O -> Dodecanoate (n-C12:0) + Sn-Glycero-3-phosphoethanolamine + H+  (cytosol)

22. 2-acyl-glycerophospho-ethanolamine acyltransferase (n-C12:0)
   2-Acyl-sn-glycero-3-phosphoethanolamine (n-C12:0) + ATP + Dodecanoate (n-C12:0) -> AMP + Phosphatidylethanolamine (didodecanoyl, n-C12:0) + Diphosphate  (cytosol)
   Genes: WP_010527194.1

23. 2-acyl-glycerophospho-glycerol acyltransferase (n-C12:0)
   2-Acyl-sn-glycero-3-phosphoglycerol (n-C12:0) + ATP + Dodecanoate (n-C12:0) -> AMP + Phosphatidylglycerol (didodecanoyl, n-C12:0) + Diphosphate  (cytosol)
   Genes: WP_010527194.1

24. Glycerophosphodiester phosphodiesterase (Glycerophosphoethanolamine), EC 3.1.4.46
   Sn-Glycero-3-phosphoethanolamine + H2O -> Ethanolamine + Glycerol 3-phosphate + H+  (cytosol)
   Genes: WP_010526914.1

25. Glycerol-3-phosphate acyltransferase (C12:0), EC 2.3.1.15
   Dodecanoyl-ACP (n-C12:0ACP) + Glycerol 3-phosphate -> 1-dodecanoyl-sn-glycerol 3-phosphate + Acyl carrier protein  (cytosol)

26. 1-tetradecanoyl-sn-glycerol 3-phosphate O-acyltransferase (n-C12:0), EC 2.3.1.51
   1-dodecanoyl-sn-glycerol 3-phosphate + Dodecanoyl-ACP (n-C12:0ACP) -> Acyl carrier protein + 1,2-didodecanoyl-sn-glycerol 3-phosphate  (cytosol)
   Genes: WP_010527818.1

27. CDP-diacylglycerol synthetase (n-C12:0), EC 2.7.7.41
   CTP + H+ + 1,2-didodecanoyl-sn-glycerol 3-phosphate -> CDP-1,2-didodecanoylglycerol + Diphosphate  (cytosol)
   Genes: WP_010526976.1 or WP_010528563.1

28. Phosphatidylglycerol synthase (n-C12:0), EC 2.7.8.5
   CDP-1,2-didodecanoylglycerol + Glycerol 3-phosphate -> CMP + H+ + Phosphatidylglycerophosphate (didodecanoyl, n-C12:0)  (cytosol)
   Genes: WP_010527518.1

29. Phosphatidylserine syntase (n-C12:0), EC 2.7.8.8
   CDP-1,2-didodecanoylglycerol + L-Serine -> CMP + H+ + Phosphatidylserine (didodecanoyl, n-C12:0)  (cytosol)
   Genes: WP_010527288.1

30. Phosphatidylserine decarboxylase (n-C12:0), EC 4.1.1.65
   H+ + Phosphatidylserine (didodecanoyl, n-C12:0) -> CO2 + Phosphatidylethanolamine (didodecanoyl, n-C12:0)  (cytosol)
   Genes: WP_010526977.1

31. Glycerol-3-phosphate acyltransferase (C14:0), EC 2.3.1.15
   Glycerol 3-phosphate + Myristoyl-ACP (n-C14:0ACP) -> 1-tetradecanoyl-sn-glycerol 3-phosphate + Acyl carrier protein  (cytosol)

32. 1-tetradecanoyl-sn-glycerol 3-phosphate O-acyltransferase (n-C14:0), EC 2.3.1.51
   1-tetradecanoyl-sn-glycerol 3-phosphate + Myristoyl-ACP (n-C14:0ACP) -> Acyl carrier protein + 1,2-ditetradecanoyl-sn-glycerol 3-phosphate  (cytosol)
   Genes: WP_010527818.1

33. Glycerol-3-phosphate acyltransferase (C14:1), EC 2.3.1.15
   Glycerol 3-phosphate + Cis-tetradec-7-enoyl-[acyl-carrier protein] (n-C14:1) -> 1-tetradec-7-enoyl-sn-glycerol 3-phosphate + Acyl carrier protein  (cytosol)

34. 1-tetradec-7-enoyl-sn-glycerol 3-phosphate O-acyltransferase (n-C14:1), EC 2.3.1.51
   1-tetradec-7-enoyl-sn-glycerol 3-phosphate + Cis-tetradec-7-enoyl-[acyl-carrier protein] (n-C14:1) -> Acyl carrier protein + 1,2-ditetradec-7-enoyl-sn-glycerol 3-phosphate  (cytosol)
   Genes: WP_010527818.1

35. CDP-diacylglycerol synthetase (n-C14:1), EC 2.7.7.41
   CTP + H+ + 1,2-ditetradec-7-enoyl-sn-glycerol 3-phosphate -> CDP-1,2-ditetradec-7-enoylglycerol + Diphosphate  (cytosol)
   Genes: WP_010526976.1

36. Phosphatidylglycerol synthase (n-C14:1)
   CDP-1,2-ditetradec-7-enoylglycerol + Glycerol 3-phosphate -> CMP + H+ + Phosphatidylglycerophosphate (ditetradec-7-enoyl, n-C14:1)  (cytosol)
   Genes: WP_010527518.1

37. Phosphatidylserine syntase (n-C14:1)
   CDP-1,2-ditetradec-7-enoylglycerol + L-Serine -> CMP + H+ + Phosphatidylserine (ditetradec-7-enoyl, n-C14:1)  (cytosol)
   Genes: WP_010527288.1

38. Phosphatidylserine decarboxylase (n-C14:1)
   H+ + Phosphatidylserine (ditetradec-7-enoyl, n-C14:1) -> CO2 + Phosphatidylethanolamine (ditetradec-7-enoyl, n-C14:1)  (cytosol)
   Genes: WP_010526977.1

39. Glycerol-3-phosphate acyltransferase (C16:0), EC 2.3.1.15
   Glycerol 3-phosphate + Palmitoyl-ACP (n-C16:0ACP) -> 1-hexadecanoyl-sn-glycerol 3-phosphate + Acyl carrier protein  (cytosol)

40. 1-hexadecanoyl-sn-glycerol 3-phosphate O-acyltransferase (n-C16:0), EC 2.3.1.51
   1-hexadecanoyl-sn-glycerol 3-phosphate + Palmitoyl-ACP (n-C16:0ACP) -> Acyl carrier protein + 1,2-dihexadecanoyl-sn-glycerol 3-phosphate  (cytosol)
   Genes: WP_010527818.1

41. Glycerol-3-phosphate acyltransferase (C16:1), EC 2.3.1.15
   Glycerol 3-phosphate + Cis-hexadec-9-enoyl-[acyl-carrier protein] (n-C16:1) -> 1-hexadec-9-enoyl-sn-glycerol 3-phosphate + Acyl carrier protein  (cytosol)

42. 1-hexadec-7-enoyl-sn-glycerol 3-phosphate O-acyltransferase (n-C16:1), EC 2.3.1.51
   1-hexadec-9-enoyl-sn-glycerol 3-phosphate + Cis-hexadec-9-enoyl-[acyl-carrier protein] (n-C16:1) -> Acyl carrier protein + 1,2-dihexadec-9-enoyl-sn-glycerol 3-phosphate  (cytosol)
   Genes: WP_010527818.1

43. Glycerol-3-phosphate acyltransferase (C18:0), EC 2.3.1.15
   Glycerol 3-phosphate + Octadecanoyl-ACP (n-C18:0ACP) -> 1-octadecanoyl-sn-glycerol 3-phosphate + Acyl carrier protein  (cytosol)

44. 1-octadecanoyl-sn-glycerol 3-phosphate O-acyltransferase (n-C18:0), EC 2.3.1.51
   1-octadecanoyl-sn-glycerol 3-phosphate + Octadecanoyl-ACP (n-C18:0ACP) -> Acyl carrier protein + 1,2-dioctadecanoyl-sn-glycerol 3-phosphate  (cytosol)
   Genes: WP_010527818.1

45. CDP-diacylglycerol synthetase (n-C18:0), EC 2.7.7.41
   CTP + H+ + 1,2-dioctadecanoyl-sn-glycerol 3-phosphate -> CDP-1,2-dioctadecanoylglycerol + Diphosphate  (cytosol)
   Genes: WP_010526976.1 or WP_010528563.1

46. Phosphatidylglycerol synthase (n-C18:0), EC 2.7.8.5
   CDP-1,2-dioctadecanoylglycerol + Glycerol 3-phosphate -> CMP + H+ + Phosphatidylglycerophosphate (dioctadecanoyl, n-C18:0)  (cytosol)
   Genes: WP_010527518.1

47. Phosphatidylserine syntase (n-C18:0), EC 2.7.8.8
   CDP-1,2-dioctadecanoylglycerol + L-Serine -> CMP + H+ + Phosphatidylserine (dioctadecanoyl, n-C18:0)  (cytosol)
   Genes: WP_010527288.1

48. Phosphatidylserine decarboxylase (n-C18:0), EC 4.1.1.65
   H+ + Phosphatidylserine (dioctadecanoyl, n-C18:0) -> CO2 + Phosphatidylethanolamine (dioctadecanoyl, n-C18:0)  (cytosol)
   Genes: WP_010526977.1

49. Glycerol-3-phosphate acyltransferase (C18:1), EC 2.3.1.15
   Glycerol 3-phosphate + Cis-octadec-11-enoyl-[acyl-carrier protein] (n-C18:1) -> 1-octadec-11-enoyl-sn-glycerol 3-phosphate + Acyl carrier protein  (cytosol)

50. 1-octadec-7-enoyl-sn-glycerol 3-phosphate O-acyltransferase (n-C18:1), EC 2.3.1.51
   1-octadec-11-enoyl-sn-glycerol 3-phosphate + Cis-octadec-11-enoyl-[acyl-carrier protein] (n-C18:1) -> Acyl carrier protein + 1,2-dioctadec-11-enoyl-sn-glycerol 3-phosphate  (cytosol)
   Genes: WP_010527818.1

51. Lysophospholipase L2 (2-acylglycerophosphoethanolamine, n-C14:0)
   2-Acyl-sn-glycero-3-phosphoethanolamine (n-C14:0) + H2O -> Sn-Glycero-3-phosphoethanolamine + H+ + Tetradecanoate (n-C14:0)  (cytosol)

52. 2-acyl-glycerophospho-ethanolamine acyltransferase (n-C14:0)
   2-Acyl-sn-glycero-3-phosphoethanolamine (n-C14:0) + ATP + Tetradecanoate (n-C14:0) -> AMP + Phosphatidylethanolamine (ditetradecanoyl, n-C14:0) + Diphosphate  (cytosol)
   Genes: WP_010527194.1

53. 2-acyl-glycerophospho-glycerol acyltransferase (n-C14:0)
   2-Acyl-sn-glycero-3-phosphoglycerol (n-C14:0) + ATP + Tetradecanoate (n-C14:0) -> AMP + Phosphatidylglycerol (ditetradecanoyl, n-C14:0) + Diphosphate  (cytosol)
   Genes: WP_010527194.1

54. Lysophospholipase L2 (2-acylglycerophosphoethanolamine, n-C14:1)
   2-Acyl-sn-glycero-3-phosphoethanolamine (n-C14:1) + H2O -> Sn-Glycero-3-phosphoethanolamine + H+ + Tetradecenoate (n-C14:1)  (cytosol)

55. 2-acyl-glycerophospho-ethanolamine acyltransferase (n-C14:1)
   2-Acyl-sn-glycero-3-phosphoethanolamine (n-C14:1) + ATP + Tetradecenoate (n-C14:1) -> AMP + Phosphatidylethanolamine (ditetradec-7-enoyl, n-C14:1) + Diphosphate  (cytosol)
   Genes: WP_010527194.1

56. 2-acyl-glycerophospho-glycerol acyltransferase (n-C14:1)
   2-Acyl-sn-glycero-3-phosphoglycerol (n-C14:1) + ATP + Tetradecenoate (n-C14:1) -> AMP + Phosphatidylglycerol (ditetradec-7-enoyl, n-C14:1) + Diphosphate  (cytosol)
   Genes: WP_010527194.1

57. Lysophospholipase L2 (2-acylglycerophosphoethanolamine, n-C16:0), EC 3.1.1.5
   2-Acyl-sn-glycero-3-phosphoethanolamine (n-C16:0) + H2O -> Sn-Glycero-3-phosphoethanolamine + H+ + Hexadecanoate (n-C16:0)  (cytosol)
   Genes: WP_010526217.1

58. 2-acyl-glycerophospho-ethanolamine acyltransferase (n-C16:0), EC 2.3.1.40
   2-Acyl-sn-glycero-3-phosphoethanolamine (n-C16:0) + ATP + Hexadecanoate (n-C16:0) -> AMP + Phosphatidylethanolamine (dihexadecanoyl, n-C16:0) + Diphosphate  (cytosol)
   Genes: WP_010527194.1

59. 2-acyl-glycerophospho-glycerol acyltransferase (n-C16:0)
   2-Acyl-sn-glycero-3-phosphoglycerol (n-C16:0) + ATP + Hexadecanoate (n-C16:0) -> AMP + Phosphatidylglycerol (dihexadecanoyl, n-C16:0) + Diphosphate  (cytosol)
   Genes: WP_010527194.1

60. Lysophospholipase L2 (2-acylglycerophosphoethanolamine, n-C16:1)
   2-Acyl-sn-glycero-3-phosphoethanolamine (n-C16:1) + H2O -> Sn-Glycero-3-phosphoethanolamine + H+ + Hexadecenoate (n-C16:1)  (cytosol)

61. 2-acyl-glycerophospho-ethanolamine acyltransferase (n-C16:1)
   2-Acyl-sn-glycero-3-phosphoethanolamine (n-C16:1) + ATP + Hexadecenoate (n-C16:1) -> AMP + Phosphatidylethanolamine (dihexadec-9enoyl, n-C16:1) + Diphosphate  (cytosol)
   Genes: WP_010527194.1

62. 2-acyl-glycerophospho-glycerol acyltransferase (n-C16:1)
   2-Acyl-sn-glycero-3-phosphoglycerol (n-C16:1) + ATP + Hexadecenoate (n-C16:1) -> AMP + Phosphatidylglycerol (dihexadec-9-enoyl, n-C16:1) + Diphosphate  (cytosol)
   Genes: WP_010527194.1

63. Lysophospholipase L2 (2-acylglycerophosphoethanolamine, n-C18:0), EC 3.1.1.5
   2-Acyl-sn-glycero-3-phosphoethanolamine (n-C18:0) + H2O -> Sn-Glycero-3-phosphoethanolamine + H+ + Octadecanoate (n-C18:0)  (cytosol)
   Genes: WP_010526217.1

64. 2-acyl-glycerophospho-ethanolamine acyltransferase (n-C18:0), EC 2.3.1.40
   2-Acyl-sn-glycero-3-phosphoethanolamine (n-C18:0) + ATP + Octadecanoate (n-C18:0) -> AMP + Phosphatidylethanolamine (dioctadecanoyl, n-C18:0) + Diphosphate  (cytosol)
   Genes: WP_010527194.1

65. 2-acyl-glycerophospho-glycerol acyltransferase (n-C18:0)
   2-Acyl-sn-glycero-3-phosphoglycerol (n-C18:0) + ATP + Octadecanoate (n-C18:0) -> AMP + Phosphatidylglycerol (dioctadecanoyl, n-C18:0) + Diphosphate  (cytosol)
   Genes: WP_010527194.1

66. Lysophospholipase L2 (2-acylglycerophosphoethanolamine, n-C18:1)
   2-Acyl-sn-glycero-3-phosphoethanolamine (n-C18:1) + H2O -> Sn-Glycero-3-phosphoethanolamine + H+ + Octadecenoate (n-C18:1)  (cytosol)

67. 2-acyl-glycerophospho-ethanolamine acyltransferase (n-C18:1)
   2-Acyl-sn-glycero-3-phosphoethanolamine (n-C18:1) + ATP + Octadecenoate (n-C18:1) -> AMP + Phosphatidylethanolamine (dioctadec-11-enoyl, n-C18:1) + Diphosphate  (cytosol)
   Genes: WP_010527194.1

68. 2-acyl-glycerophospho-glycerol acyltransferase (n-C18:1)
   2-Acyl-sn-glycero-3-phosphoglycerol (n-C18:1) + ATP + Octadecenoate (n-C18:1) -> AMP + Phosphatidylglycerol (dioctadec-11-enoyl, n-C18:1) + Diphosphate  (cytosol)
   Genes: WP_010527194.1

69. Lysophospholipase L2 (2-acylglycerophosphoglycerol, n-C12:0)
   2-Acyl-sn-glycero-3-phosphoglycerol (n-C12:0) + H2O -> Dodecanoate (n-C12:0) + Glycerophosphoglycerol + H+  (cytosol)

70. Glycerophosphodiester phosphodiesterase (Glycerophosphoglycerol), EC 3.1.4.46
   Glycerophosphoglycerol + H2O -> Glycerol + Glycerol 3-phosphate + H+  (cytosol)
   Genes: WP_010526914.1

71. Lysophospholipase L2 (2-acylglycerophosphoglycerol, n-C14:0)
   2-Acyl-sn-glycero-3-phosphoglycerol (n-C14:0) + H2O -> Glycerophosphoglycerol + H+ + Tetradecanoate (n-C14:0)  (cytosol)

72. Lysophospholipase L2 (2-acylglycerophosphoglycerol, n-C14:1)
   2-Acyl-sn-glycero-3-phosphoglycerol (n-C14:1) + H2O -> Glycerophosphoglycerol + H+ + Tetradecenoate (n-C14:1)  (cytosol)

73. Lysophospholipase L2 (2-acylglycerophosphoglycerol, n-C16:0)
   2-Acyl-sn-glycero-3-phosphoglycerol (n-C16:0) + H2O -> Glycerophosphoglycerol + H+ + Hexadecanoate (n-C16:0)  (cytosol)

74. Lysophospholipase L2 (2-acylglycerophosphoglycerol, n-C16:1)
   2-Acyl-sn-glycero-3-phosphoglycerol (n-C16:1) + H2O -> Glycerophosphoglycerol + H+ + Hexadecenoate (n-C16:1)  (cytosol)

75. Lysophospholipase L2 (2-acylglycerophosphoglycerol, n-C18:0)
   2-Acyl-sn-glycero-3-phosphoglycerol (n-C18:0) + H2O -> Glycerophosphoglycerol + H+ + Octadecanoate (n-C18:0)  (cytosol)

76. Lysophospholipase L2 (2-acylglycerophosphoglycerol, n-C18:1)
   2-Acyl-sn-glycero-3-phosphoglycerol (n-C18:1) + H2O -> Glycerophosphoglycerol + H+ + Octadecenoate (n-C18:1)  (cytosol)

77. Phosphatidate phosphatase (periplasmic, n-C14:0)
   H2O + 1,2-ditetradecanoyl-sn-glycerol 3-phosphate -> 1,2-Diacyl-sn-glycerol (ditetradecanoyl, n-C14:0) + Phosphate  (periplasm)

78. Phosphatidate phosphatase (periplasmic, n-C16:0), EC 3.1.3.4
   H2O + 1,2-dihexadecanoyl-sn-glycerol 3-phosphate -> 1,2-Diacyl-sn-glycerol (dihexadecanoyl, n-C16:0) + Phosphate  (periplasm)

79. Phosphatidate phosphatase (periplasmic, n-C16:1)
   H2O + 1,2-dihexadec-9-enoyl-sn-glycerol 3-phosphate -> 1,2-Diacyl-sn-glycerol (dihexadec-9-enoyl, n-C16:1) + Phosphate  (periplasm)

80. Phosphatidate phosphatase (periplasmic, n-C18:1)
   H2O + 1,2-dioctadec-11-enoyl-sn-glycerol 3-phosphate -> 1,2-Diacyl-sn-glycerol (dioctadec-11-enoyl, n-C18:1) + Phosphate  (periplasm)

81. Phosphatidylglycerol phosphate phosphatase (periplasm, n-C14:0), EC 3.1.3.27
   H2O + Phosphatidylglycerophosphate (didodecanoyl, n-C12:0) -> Phosphatidylglycerol (didodecanoyl, n-C12:0) + Phosphate  (periplasm)

82. Phospholipase A1 (phosphatidylglycerol, n-C12:0) (periplasm)
   H2O + Phosphatidylglycerol (didodecanoyl, n-C12:0) -> 2-Acyl-sn-glycero-3-phosphoglycerol (n-C12:0) + Dodecanoate (n-C12:0) + H+  (periplasm)

83. Phosphatidylglycerol phosphate phosphatase (periplasm, n-C14:0)
   H2O + Phosphatidylglycerophosphate (ditetradecanoyl, n-C14:0) -> Phosphatidylglycerol (ditetradecanoyl, n-C14:0) + Phosphate  (periplasm)

84. Phospholipase A1 (phosphatidylglycerol, n-C14:0) (periplasm)
   H2O + Phosphatidylglycerol (ditetradecanoyl, n-C14:0) -> 2-Acyl-sn-glycero-3-phosphoglycerol (n-C14:0) + H+ + Tetradecanoate (n-C14:0)  (periplasm)

85. Phosphatidylglycerol phosphate phosphatase (periplasm, n-C14:1)
   H2O + Phosphatidylglycerophosphate (ditetradec-7-enoyl, n-C14:1) -> Phosphatidylglycerol (ditetradec-7-enoyl, n-C14:1) + Phosphate  (periplasm)

86. Phospholipase A1 (phosphatidylglycerol, n-C14:1) (periplasm)
   H2O + Phosphatidylglycerol (ditetradec-7-enoyl, n-C14:1) -> 2-Acyl-sn-glycero-3-phosphoglycerol (n-C14:1) + H+ + Tetradecenoate (n-C14:1)  (periplasm)

87. Phosphatidylglycerol phosphate phosphatase (periplasm, n-C16:0), EC 3.1.3.27
   H2O + Phosphatidylglycerophosphate (dihexadecanoyl, n-C16:0) -> Phosphatidylglycerol (dihexadecanoyl, n-C16:0) + Phosphate  (periplasm)

88. Phospholipase A1 (phosphatidylglycerol, n-C16:0) (periplasm)
   H2O + Phosphatidylglycerol (dihexadecanoyl, n-C16:0) -> 2-Acyl-sn-glycero-3-phosphoglycerol (n-C16:0) + H+ + Hexadecanoate (n-C16:0)  (periplasm)

89. Phosphatidylglycerol phosphate phosphatase (periplasm, n-C16:1), EC 3.1.3.27
   H2O + Phosphatidylglycerophosphate (dihexadec-9-enoyl, n-C16:1) -> Phosphatidylglycerol (dihexadec-9-enoyl, n-C16:1) + Phosphate  (periplasm)

90. Phospholipase A1 (phosphatidylglycerol, n-C16:1) (periplasm)
   H2O + Phosphatidylglycerol (dihexadec-9-enoyl, n-C16:1) -> 2-Acyl-sn-glycero-3-phosphoglycerol (n-C16:1) + H+ + Hexadecenoate (n-C16:1)  (periplasm)

91. Phosphatidylglycerol phosphate phosphatase (periplasm, n-C18:0), EC 3.1.3.27
   H2O + Phosphatidylglycerophosphate (dioctadecanoyl, n-C18:0) -> Phosphatidylglycerol (dioctadecanoyl, n-C18:0) + Phosphate  (periplasm)

92. Phospholipase A1 (phosphatidylglycerol, n-C18:0) (periplasm)
   H2O + Phosphatidylglycerol (dioctadecanoyl, n-C18:0) -> 2-Acyl-sn-glycero-3-phosphoglycerol (n-C18:0) + H+ + Octadecanoate (n-C18:0)  (periplasm)

93. Phosphatidylglycerol phosphate phosphatase (periplasm, n-C18:1), EC 3.1.3.27
   H2O + Phosphatidylglycerophosphate (dioctadec-11-enoyl, n-C18:1) -> Phosphatidylglycerol (dioctadec-11-enoyl, n-C18:1) + Phosphate  (periplasm)

94. Phospholipase A1 (phosphatidylglycerol, n-C18:1) (periplasm)
   H2O + Phosphatidylglycerol (dioctadec-11-enoyl, n-C18:1) -> 2-Acyl-sn-glycero-3-phosphoglycerol (n-C18:1) + H+ + Octadecenoate (n-C18:1)  (periplasm)

95. Phospholipase A1 (phosphatidylethanolamine, n-C12:0) (periplasm)
   H2O + Phosphatidylethanolamine (didodecanoyl, n-C12:0) -> 2-Acyl-sn-glycero-3-phosphoethanolamine (n-C12:0) + Dodecanoate (n-C12:0) + H+  (periplasm)

96. Phospholipase A1 (phosphatidylethanolamine, n-C14:0) (periplasm)
   H2O + Phosphatidylethanolamine (ditetradecanoyl, n-C14:0) -> 2-Acyl-sn-glycero-3-phosphoethanolamine (n-C14:0) + H+ + Tetradecanoate (n-C14:0)  (periplasm)

97. Phospholipase A1 (phosphatidylethanolamine, n-C14:1) (periplasm)
   H2O + Phosphatidylethanolamine (ditetradec-7-enoyl, n-C14:1) -> 2-Acyl-sn-glycero-3-phosphoethanolamine (n-C14:1) + H+ + Tetradecenoate (n-C14:1)  (periplasm)

98. Phospholipase A1 (phosphatidylethanolamine, n-C16:0) (periplasm), EC 3.1.1.32
   H2O + Phosphatidylethanolamine (dihexadecanoyl, n-C16:0) -> 2-Acyl-sn-glycero-3-phosphoethanolamine (n-C16:0) + H+ + Hexadecanoate (n-C16:0)  (periplasm)

99. Phospholipase A1 (phosphatidylethanolamine, n-C16:1) (periplasm)
   H2O + Phosphatidylethanolamine (dihexadec-9enoyl, n-C16:1) -> 2-Acyl-sn-glycero-3-phosphoethanolamine (n-C16:1) + H+ + Hexadecenoate (n-C16:1)  (periplasm)

100. Phospholipase A1 (phosphatidylethanolamine, n-C18:0) (periplasm), EC 3.1.1.32
   H2O + Phosphatidylethanolamine (dioctadecanoyl, n-C18:0) -> 2-Acyl-sn-glycero-3-phosphoethanolamine (n-C18:0) + H+ + Octadecanoate (n-C18:0)  (periplasm)

101. Phospholipase A1 (phosphatidylethanolamine, n-C18:1) (periplasm)
   H2O + Phosphatidylethanolamine (dioctadec-11-enoyl, n-C18:1) -> 2-Acyl-sn-glycero-3-phosphoethanolamine (n-C18:1) + H+ + Octadecenoate (n-C18:1)  (periplasm)

Subsystem: Glycerophospholipid metabolism